Fatty acid beta-oxidation in Vibrio renipiscarius

Class: Lipid metabolism. Proteins placed by automatic annotation (unreviewed entries).

Member: enoyl-CoA hydratase (EC 4.2.1.17); 3-hydroxyacyl-CoA dehydrogenase (EC 1.1.1.35); 3-hydroxybutyryl-CoA epimerase (EC 5.1.2.3). Genes: fadJ (OJ16_13590, A0A0C2NSX2)
  a (3S)-3-hydroxyacyl-CoA = a (2E)-enoyl-CoA + H2O [RHEA:16105]
  a (3S)-3-hydroxyacyl-CoA + NAD(+) = a 3-oxoacyl-CoA + NADH + H(+) [RHEA:22432]
  a 4-saturated-(3S)-3-hydroxyacyl-CoA = a (3E)-enoyl-CoA + H2O [RHEA:20724]
  (3S)-3-hydroxybutanoyl-CoA = (3R)-3-hydroxybutanoyl-CoA [RHEA:21760]
Member: long-chain-acyl-CoA dehydrogenase (EC 1.3.8.8); medium-chain acyl-CoA dehydrogenase (EC 1.3.8.7). Genes: fadE (OJ16_03615, A0A0C2NLP8), OJ16_02175 (A0A0C2P0Z5)
  a long-chain 2,3-saturated fatty acyl-CoA + oxidized [electron-transfer flavoprotein] + H(+) = a long-chain (2E)-enoyl-CoA + reduced [electron-transfer flavoprotein] [RHEA:17721]
  a medium-chain 2,3-saturated fatty acyl-CoA + oxidized [electron-transfer flavoprotein] + H(+) = a medium-chain (2E)-enoyl-CoA + reduced [electron-transfer flavoprotein] [RHEA:14477]
Member: acetyl-CoA C-acyltransferase (EC 2.3.1.16). Genes: fadI (OJ16_13595, A0A0C2K5D6), fadA (OJ16_09195, A0A0C2NHE2)
  an acyl-CoA + acetyl-CoA = a 3-oxoacyl-CoA + CoA [RHEA:21564]
Member: 3-hydroxyacyl-CoA dehydrogenase (EC 1.1.1.35). Genes: fadB (OJ16_15535, A0A0C2NVR2), fadB (OJ16_09200, A0A0C2NXQ9)
  a (3S)-3-hydroxyacyl-CoA + NAD(+) = a 3-oxoacyl-CoA + NADH + H(+) [RHEA:22432]
